Organism: Eutrema salsugineum
Source: PlantRegMap
Method: promoter scan with the factor's binding motif, no further support

Genes with the motif in their promoter (1244):
Thhalv10003913m.g, Thhalv10017384m.g, Thhalv10006523m.g, Thhalv10006747m.g, Thhalv10002411m.g, Thhalv10004348m.g, Thhalv10027401m.g, Thhalv10023590m.g, Thhalv10021809m.g, Thhalv10000786m.g, Thhalv10019773m.g, Thhalv10019302m.g, Thhalv10028571m.g, Thhalv10004946m.g, Thhalv10018796m.g, Thhalv10026632m.g, Thhalv10010558m.g, Thhalv10017165m.g, Thhalv10016551m.g, Thhalv10008387m.g, Thhalv10013211m.g, Thhalv10008273m.g, Thhalv10002126m.g, Thhalv10021822m.g, Thhalv10027606m.g,
Thhalv10014149m.g, Thhalv10027538m.g, Thhalv10014276m.g, Thhalv10008380m.g, Thhalv10015490m.g, Thhalv10008335m.g, Thhalv10027970m.g, Thhalv10008386m.g, Thhalv10012402m.g, Thhalv10000280m.g, Thhalv10012394m.g, Thhalv10003495m.g, Thhalv10018349m.g, Thhalv10017367m.g, Thhalv10000568m.g, Thhalv10002197m.g, Thhalv10016478m.g, Thhalv10011965m.g, Thhalv10026995m.g, Thhalv10015503m.g, Thhalv10026665m.g, Thhalv10017661m.g, Thhalv10021949m.g, Thhalv10023760m.g, Thhalv10003608m.g,
Thhalv10011682m.g, Thhalv10021595m.g, Thhalv10028133m.g, Thhalv10006998m.g, Thhalv10000329m.g, Thhalv10000673m.g, Thhalv10020925m.g, Thhalv10016218m.g, Thhalv10005174m.g, Thhalv10008184m.g, Thhalv10012303m.g, Thhalv10005420m.g, Thhalv10009969m.g, Thhalv10003587m.g, Thhalv10020929m.g, Thhalv10018178m.g, Thhalv10015536m.g, Thhalv10007602m.g, Thhalv10018097m.g, Thhalv10016520m.g, Thhalv10022455m.g, Thhalv10023261m.g, Thhalv10015286m.g, Thhalv10029211m.g, Thhalv10028328m.g,
Thhalv10017945m.g, Thhalv10011634m.g, Thhalv10004874m.g, Thhalv10014954m.g, Thhalv10027213m.g, Thhalv10001802m.g, Thhalv10021245m.g, Thhalv10016144m.g, Thhalv10019186m.g, Thhalv10018717m.g, Thhalv10025961m.g, Thhalv10019634m.g, Thhalv10021118m.g, Thhalv10011254m.g, Thhalv10000222m.g, Thhalv10014245m.g, Thhalv10017896m.g, Thhalv10006633m.g, Thhalv10029466m.g, Thhalv10009232m.g, Thhalv10014455m.g, Thhalv10015473m.g, Thhalv10002537m.g, Thhalv10023052m.g, Thhalv10019861m.g,
Thhalv10021284m.g, Thhalv10001842m.g, Thhalv10021598m.g, Thhalv10022057m.g, Thhalv10018010m.g, Thhalv10001541m.g, Thhalv10026573m.g, Thhalv10019684m.g, Thhalv10017741m.g, Thhalv10021904m.g, Thhalv10018050m.g, Thhalv10013571m.g, Thhalv10018059m.g, Thhalv10014438m.g, Thhalv10027919m.g, Thhalv10003756m.g, Thhalv10001946m.g, Thhalv10017689m.g, Thhalv10022703m.g, Thhalv10011035m.g, Thhalv10015825m.g, Thhalv10011453m.g, Thhalv10005035m.g, Thhalv10000202m.g, Thhalv10019718m.g,
Thhalv10013122m.g, Thhalv10000654m.g, Thhalv10014851m.g, Thhalv10003043m.g, Thhalv10021309m.g, Thhalv10002020m.g, Thhalv10027793m.g, Thhalv10013420m.g, Thhalv10015565m.g, Thhalv10008200m.g, Thhalv10019031m.g, Thhalv10025469m.g, Thhalv10028915m.g, Thhalv10028626m.g, Thhalv10029225m.g, Thhalv10026882m.g, Thhalv10026920m.g, Thhalv10009320m.g, Thhalv10023538m.g, Thhalv10008192m.g, Thhalv10026175m.g, Thhalv10007712m.g, Thhalv10025348m.g, Thhalv10008752m.g, Thhalv10027409m.g,
Thhalv10027129m.g, Thhalv10015797m.g, Thhalv10029488m.g, Thhalv10009952m.g, Thhalv10013971m.g, Thhalv10000057m.g, Thhalv10003071m.g, Thhalv10007964m.g, Thhalv10003832m.g, Thhalv10027640m.g, Thhalv10001098m.g, Thhalv10017664m.g, Thhalv10007969m.g, Thhalv10010385m.g, Thhalv10004733m.g, Thhalv10026609m.g, Thhalv10007728m.g, Thhalv10027326m.g, Thhalv10022075m.g, Thhalv10012709m.g, Thhalv10002264m.g, Thhalv10022618m.g, Thhalv10000037m.g, Thhalv10010630m.g, Thhalv10007619m.g,
Thhalv10021838m.g, Thhalv10006467m.g, Thhalv10009515m.g, Thhalv10011944m.g, Thhalv10002916m.g, Thhalv10013686m.g, Thhalv10027405m.g, Thhalv10015695m.g, Thhalv10020962m.g, Thhalv10028805m.g, Thhalv10021855m.g, Thhalv10024561m.g, Thhalv10021457m.g, Thhalv10019177m.g, Thhalv10026668m.g, Thhalv10005999m.g, Thhalv10000793m.g, Thhalv10014956m.g, Thhalv10015814m.g, Thhalv10022773m.g, Thhalv10013681m.g, Thhalv10000670m.g, Thhalv10029338m.g, Thhalv10025109m.g, Thhalv10024397m.g,
Thhalv10027102m.g, Thhalv10013161m.g, Thhalv10018808m.g, Thhalv10010924m.g, Thhalv10002749m.g, Thhalv10023995m.g, Thhalv10017828m.g, Thhalv10000318m.g, Thhalv10006501m.g, Thhalv10025996m.g, Thhalv10023250m.g, Thhalv10002742m.g, Thhalv10018942m.g, Thhalv10010188m.g, Thhalv10010264m.g, Thhalv10022606m.g, Thhalv10024605m.g, Thhalv10006650m.g, Thhalv10000920m.g, Thhalv10028126m.g, Thhalv10009912m.g, Thhalv10017677m.g, Thhalv10026557m.g, Thhalv10018712m.g, Thhalv10027555m.g,
Thhalv10017976m.g, Thhalv10013049m.g, Thhalv10013125m.g, Thhalv10014216m.g, Thhalv10026619m.g, Thhalv10021623m.g, Thhalv10010984m.g, Thhalv10027007m.g, Thhalv10010894m.g, Thhalv10001917m.g, Thhalv10020996m.g, Thhalv10002067m.g, Thhalv10018216m.g, Thhalv10022223m.g, Thhalv10000405m.g, Thhalv10006323m.g, Thhalv10013731m.g, Thhalv10007545m.g, Thhalv10020646m.g, Thhalv10014986m.g, Thhalv10018745m.g, Thhalv10016463m.g, Thhalv10007283m.g, Thhalv10013903m.g, Thhalv10021500m.g,
Thhalv10026431m.g, Thhalv10012298m.g, Thhalv10009596m.g, Thhalv10020051m.g, Thhalv10019896m.g, Thhalv10000828m.g, Thhalv10010589m.g, Thhalv10014430m.g, Thhalv10027583m.g, Thhalv10016238m.g, Thhalv10000836m.g, Thhalv10018091m.g, Thhalv10014018m.g, Thhalv10007745m.g, Thhalv10014154m.g, Thhalv10016036m.g, Thhalv10009044m.g, Thhalv10001155m.g, Thhalv10018564m.g, Thhalv10020592m.g, Thhalv10015483m.g, Thhalv10022238m.g, Thhalv10005136m.g, Thhalv10015089m.g, Thhalv10015518m.g,
Thhalv10003104m.g, Thhalv10007504m.g, Thhalv10019430m.g, Thhalv10015852m.g, Thhalv10006311m.g, Thhalv10019798m.g, Thhalv10021056m.g, Thhalv10022679m.g, Thhalv10021272m.g, Thhalv10004116m.g, Thhalv10013803m.g, Thhalv10028980m.g, Thhalv10000009m.g, Thhalv10006990m.g, Thhalv10017887m.g, Thhalv10020562m.g, Thhalv10022766m.g, Thhalv10021960m.g, Thhalv10012642m.g, Thhalv10002984m.g, Thhalv10010945m.g, Thhalv10009897m.g, Thhalv10021903m.g, Thhalv10018116m.g, Thhalv10022878m.g,
Thhalv10015336m.g, Thhalv10012619m.g, Thhalv10026999m.g, Thhalv10006439m.g, Thhalv10011479m.g, Thhalv10022314m.g, Thhalv10001286m.g, Thhalv10027786m.g, Thhalv10008078m.g, Thhalv10002232m.g, Thhalv10019150m.g, Thhalv10007217m.g, Thhalv10010476m.g, Thhalv10011376m.g, Thhalv10021359m.g, Thhalv10024297m.g, Thhalv10001838m.g, Thhalv10028160m.g, Thhalv10008393m.g, Thhalv10017440m.g, Thhalv10004078m.g, Thhalv10021503m.g, Thhalv10002852m.g, Thhalv10006060m.g, Thhalv10006276m.g,
Thhalv10020817m.g, Thhalv10018583m.g, Thhalv10018193m.g, Thhalv10007194m.g, Thhalv10014607m.g, Thhalv10025415m.g, Thhalv10018536m.g, Thhalv10001223m.g, Thhalv10005766m.g, Thhalv10008860m.g, Thhalv10022308m.g, Thhalv10027934m.g, Thhalv10028820m.g, Thhalv10004346m.g, Thhalv10015600m.g, Thhalv10002892m.g, Thhalv10000996m.g, Thhalv10029052m.g, Thhalv10012547m.g, Thhalv10018652m.g, Thhalv10023699m.g, Thhalv10021913m.g, Thhalv10029233m.g, Thhalv10029259m.g, Thhalv10010194m.g,
Thhalv10011064m.g, Thhalv10020676m.g, Thhalv10023584m.g, Thhalv10026810m.g, Thhalv10002092m.g, Thhalv10002819m.g, Thhalv10029212m.g, Thhalv10022163m.g, Thhalv10017645m.g, Thhalv10004936m.g, Thhalv10003517m.g, Thhalv10025678m.g, Thhalv10002009m.g, Thhalv10003552m.g, Thhalv10025280m.g, Thhalv10016260m.g, Thhalv10002518m.g, Thhalv10019877m.g, Thhalv10000686m.g, Thhalv10005170m.g, Thhalv10023249m.g, Thhalv10011490m.g, Thhalv10018118m.g, Thhalv10009723m.g, Thhalv10011495m.g,
Thhalv10001875m.g, Thhalv10024102m.g, Thhalv10022860m.g, Thhalv10028541m.g, Thhalv10012003m.g, Thhalv10002285m.g, Thhalv10014093m.g, Thhalv10025776m.g, Thhalv10021064m.g, Thhalv10016884m.g, Thhalv10021621m.g, Thhalv10021534m.g, Thhalv10020435m.g, Thhalv10011714m.g, Thhalv10006362m.g, Thhalv10011859m.g, Thhalv10023646m.g, Thhalv10002333m.g, Thhalv10004002m.g, Thhalv10017598m.g, Thhalv10000776m.g, Thhalv10021565m.g, Thhalv10001207m.g, Thhalv10029472m.g, Thhalv10024898m.g,
Thhalv10006694m.g, Thhalv10013226m.g, Thhalv10007261m.g, Thhalv10020869m.g, Thhalv10018366m.g, Thhalv10006639m.g, Thhalv10003389m.g, Thhalv10007840m.g, Thhalv10001669m.g, Thhalv10003797m.g, Thhalv10013871m.g, Thhalv10011262m.g, Thhalv10012048m.g, Thhalv10025112m.g, Thhalv10011597m.g, Thhalv10027748m.g, Thhalv10015409m.g, Thhalv10009266m.g, Thhalv10003431m.g, Thhalv10002659m.g, Thhalv10029189m.g, Thhalv10012270m.g, Thhalv10023558m.g, Thhalv10020616m.g, Thhalv10029108m.g,
Thhalv10027375m.g, Thhalv10002432m.g, Thhalv10009968m.g, Thhalv10026511m.g, Thhalv10023149m.g, Thhalv10026923m.g, Thhalv10028289m.g, Thhalv10010099m.g, Thhalv10028923m.g, Thhalv10015630m.g, Thhalv10006630m.g, Thhalv10017205m.g, Thhalv10006380m.g, Thhalv10016052m.g, Thhalv10028640m.g, Thhalv10019665m.g, Thhalv10011357m.g, Thhalv10022523m.g, Thhalv10014531m.g, Thhalv10013047m.g, Thhalv10019796m.g, Thhalv10007278m.g, Thhalv10007548m.g, Thhalv10015654m.g, Thhalv10006793m.g,
Thhalv10023167m.g, Thhalv10015323m.g, Thhalv10006381m.g, Thhalv10028347m.g, Thhalv10028007m.g, Thhalv10012395m.g, Thhalv10011252m.g, Thhalv10012771m.g, Thhalv10009810m.g, Thhalv10005928m.g, Thhalv10004705m.g, Thhalv10005075m.g, Thhalv10028316m.g, Thhalv10014155m.g, Thhalv10024069m.g, Thhalv10026305m.g, Thhalv10006716m.g, Thhalv10015544m.g, Thhalv10002677m.g, Thhalv10004209m.g, Thhalv10010779m.g, Thhalv10018617m.g, Thhalv10002477m.g, Thhalv10017547m.g, Thhalv10000688m.g,
Thhalv10002948m.g, Thhalv10001016m.g, Thhalv10019342m.g, Thhalv10017414m.g, Thhalv10000791m.g, Thhalv10017108m.g, Thhalv10012374m.g, Thhalv10000018m.g, Thhalv10019632m.g, Thhalv10024375m.g, Thhalv10003028m.g, Thhalv10011937m.g, Thhalv10024657m.g, Thhalv10022914m.g, Thhalv10009943m.g, Thhalv10006559m.g, Thhalv10003673m.g, Thhalv10015013m.g, Thhalv10021860m.g, Thhalv10006319m.g, Thhalv10020746m.g, Thhalv10020963m.g, Thhalv10020707m.g, Thhalv10003732m.g, Thhalv10010936m.g,
Thhalv10007293m.g, Thhalv10022826m.g, Thhalv10020094m.g, Thhalv10013367m.g, Thhalv10019757m.g, Thhalv10005298m.g, Thhalv10015632m.g, Thhalv10000570m.g, Thhalv10002828m.g, Thhalv10024286m.g, Thhalv10020273m.g, Thhalv10022871m.g, Thhalv10020923m.g, Thhalv10000090m.g, Thhalv10010670m.g, Thhalv10011638m.g, Thhalv10001117m.g, Thhalv10010268m.g, Thhalv10010102m.g, Thhalv10012218m.g, Thhalv10007637m.g, Thhalv10003488m.g, Thhalv10019443m.g, Thhalv10028402m.g, Thhalv10023199m.g,
Thhalv10024589m.g, Thhalv10003877m.g, Thhalv10015563m.g, Thhalv10002599m.g, Thhalv10022630m.g, Thhalv10014041m.g, Thhalv10001069m.g, Thhalv10011302m.g, Thhalv10024479m.g, Thhalv10028085m.g, Thhalv10025736m.g, Thhalv10002060m.g, Thhalv10023076m.g, Thhalv10007186m.g, Thhalv10020479m.g, Thhalv10004943m.g, Thhalv10005070m.g, Thhalv10021386m.g, Thhalv10022978m.g, Thhalv10014794m.g, Thhalv10025662m.g, Thhalv10012597m.g, Thhalv10026013m.g, Thhalv10015638m.g, Thhalv10022625m.g,
Thhalv10019520m.g, Thhalv10015005m.g, Thhalv10020316m.g, Thhalv10011192m.g, Thhalv10000685m.g, Thhalv10014289m.g, Thhalv10010198m.g, Thhalv10026817m.g, Thhalv10011787m.g, Thhalv10006588m.g, Thhalv10023750m.g, Thhalv10006474m.g, Thhalv10024450m.g, Thhalv10022408m.g, Thhalv10019473m.g, Thhalv10024769m.g, Thhalv10007732m.g, Thhalv10010312m.g, Thhalv10005436m.g, Thhalv10009781m.g, Thhalv10010890m.g, Thhalv10025849m.g, Thhalv10023018m.g, Thhalv10026641m.g, Thhalv10018285m.g,
Thhalv10000203m.g, Thhalv10012625m.g, Thhalv10003983m.g, Thhalv10007501m.g, Thhalv10015430m.g, Thhalv10000816m.g, Thhalv10007924m.g, Thhalv10012009m.g, Thhalv10027338m.g, Thhalv10011762m.g, Thhalv10016518m.g, Thhalv10026547m.g, Thhalv10007138m.g, Thhalv10010315m.g, Thhalv10018047m.g, Thhalv10013240m.g, Thhalv10029253m.g, Thhalv10028711m.g, Thhalv10007907m.g, Thhalv10022813m.g, Thhalv10015731m.g, Thhalv10027061m.g, Thhalv10000237m.g, Thhalv10015882m.g, Thhalv10011343m.g,
Thhalv10006151m.g, Thhalv10002826m.g, Thhalv10012339m.g, Thhalv10020261m.g, Thhalv10017243m.g, Thhalv10009815m.g, Thhalv10010024m.g, Thhalv10003952m.g, Thhalv10025601m.g, Thhalv10010772m.g, Thhalv10022245m.g, Thhalv10026900m.g, Thhalv10011432m.g, Thhalv10022045m.g, Thhalv10025944m.g, Thhalv10027579m.g, Thhalv10010899m.g, Thhalv10019052m.g, Thhalv10021841m.g, Thhalv10012185m.g, Thhalv10022566m.g, Thhalv10002173m.g, Thhalv10025210m.g, Thhalv10021206m.g, Thhalv10029057m.g,
Thhalv10019334m.g, Thhalv10006176m.g, Thhalv10019495m.g, Thhalv10000456m.g, Thhalv10005920m.g, Thhalv10024056m.g, Thhalv10011478m.g, Thhalv10009214m.g, Thhalv10017019m.g, Thhalv10026794m.g, Thhalv10002256m.g, Thhalv10021781m.g, Thhalv10016975m.g, Thhalv10001638m.g, Thhalv10020451m.g, Thhalv10008580m.g, Thhalv10012244m.g, Thhalv10011291m.g, Thhalv10010679m.g, Thhalv10029197m.g, Thhalv10000852m.g, Thhalv10008312m.g, Thhalv10024880m.g, Thhalv10022137m.g, Thhalv10002018m.g,
Thhalv10021555m.g, Thhalv10012241m.g, Thhalv10019831m.g, Thhalv10024755m.g, Thhalv10029017m.g, Thhalv10008116m.g, Thhalv10017045m.g, Thhalv10015240m.g, Thhalv10017468m.g, Thhalv10003667m.g, Thhalv10020846m.g, Thhalv10012735m.g, Thhalv10019854m.g, Thhalv10025592m.g, Thhalv10000083m.g, Thhalv10010281m.g, Thhalv10020409m.g, Thhalv10006826m.g, Thhalv10004564m.g, Thhalv10000790m.g, Thhalv10023529m.g, Thhalv10005810m.g, Thhalv10025096m.g, Thhalv10010221m.g, Thhalv10023586m.g,
Thhalv10009585m.g, Thhalv10012183m.g, Thhalv10004260m.g, Thhalv10014038m.g, Thhalv10022570m.g, Thhalv10006634m.g, Thhalv10028089m.g, Thhalv10009435m.g, Thhalv10008398m.g, Thhalv10018263m.g, Thhalv10005465m.g, Thhalv10013761m.g, Thhalv10016331m.g, Thhalv10027075m.g, Thhalv10003736m.g, Thhalv10010734m.g, Thhalv10005362m.g, Thhalv10021769m.g, Thhalv10016735m.g, Thhalv10011513m.g, Thhalv10027274m.g, Thhalv10006519m.g, Thhalv10016967m.g, Thhalv10026874m.g, Thhalv10012621m.g,
Thhalv10006729m.g, Thhalv10005016m.g, Thhalv10014321m.g, Thhalv10015367m.g, Thhalv10007091m.g, Thhalv10000028m.g, Thhalv10023282m.g, Thhalv10026295m.g, Thhalv10000748m.g, Thhalv10019828m.g, Thhalv10026955m.g, Thhalv10006924m.g, Thhalv10006492m.g, Thhalv10011812m.g, Thhalv10001160m.g, Thhalv10003360m.g, Thhalv10024754m.g, Thhalv10025473m.g, Thhalv10022304m.g, Thhalv10005535m.g, Thhalv10028393m.g, Thhalv10003204m.g, Thhalv10023497m.g, Thhalv10026760m.g, Thhalv10004003m.g,
Thhalv10006816m.g, Thhalv10019462m.g, Thhalv10004753m.g, Thhalv10005317m.g, Thhalv10020897m.g, Thhalv10020849m.g, Thhalv10022151m.g, Thhalv10023021m.g, Thhalv10023989m.g, Thhalv10001809m.g, Thhalv10005453m.g, Thhalv10027358m.g, Thhalv10004502m.g, Thhalv10016471m.g, Thhalv10017282m.g, Thhalv10003130m.g, Thhalv10023758m.g, Thhalv10029107m.g, Thhalv10010616m.g, Thhalv10014095m.g, Thhalv10011754m.g, Thhalv10002461m.g, Thhalv10008406m.g, Thhalv10013747m.g, Thhalv10022165m.g,
Thhalv10027071m.g, Thhalv10006200m.g, Thhalv10008381m.g, Thhalv10001228m.g, Thhalv10005562m.g, Thhalv10002766m.g, Thhalv10023628m.g, Thhalv10014584m.g, Thhalv10021963m.g, Thhalv10017229m.g, Thhalv10027031m.g, Thhalv10011251m.g, Thhalv10011143m.g, Thhalv10001558m.g, Thhalv10012958m.g, Thhalv10008595m.g, Thhalv10002806m.g, Thhalv10010354m.g, Thhalv10005616m.g, Thhalv10027383m.g, Thhalv10017837m.g, Thhalv10026503m.g, Thhalv10027248m.g, Thhalv10027814m.g, Thhalv10018403m.g,
Thhalv10015529m.g, Thhalv10027115m.g, Thhalv10019297m.g, Thhalv10004561m.g, Thhalv10013314m.g, Thhalv10000257m.g, Thhalv10029433m.g, Thhalv10021978m.g, Thhalv10012664m.g, Thhalv10021543m.g, Thhalv10002771m.g, Thhalv10012239m.g, Thhalv10015186m.g, Thhalv10005685m.g, Thhalv10022011m.g, Thhalv10003186m.g, Thhalv10013823m.g, Thhalv10026796m.g, Thhalv10011323m.g, Thhalv10029530m.g, Thhalv10014336m.g, Thhalv10022174m.g, Thhalv10028706m.g, Thhalv10015345m.g, Thhalv10001887m.g,
Thhalv10014140m.g, Thhalv10000369m.g, Thhalv10004447m.g, Thhalv10016066m.g, Thhalv10022103m.g, Thhalv10027414m.g, Thhalv10010820m.g, Thhalv10017424m.g, Thhalv10012277m.g, Thhalv10006733m.g, Thhalv10019685m.g, Thhalv10009040m.g, Thhalv10002995m.g, Thhalv10007568m.g, Thhalv10015533m.g, Thhalv10026675m.g, Thhalv10007946m.g, Thhalv10015712m.g, Thhalv10003670m.g, Thhalv10006599m.g, Thhalv10009621m.g, Thhalv10009365m.g, Thhalv10028111m.g, Thhalv10010773m.g, Thhalv10009902m.g,
Thhalv10010914m.g, Thhalv10012568m.g, Thhalv10006291m.g, Thhalv10029132m.g, Thhalv10012378m.g, Thhalv10017950m.g, Thhalv10023448m.g, Thhalv10013441m.g, Thhalv10011083m.g, Thhalv10027193m.g, Thhalv10024193m.g, Thhalv10015391m.g, Thhalv10007516m.g, Thhalv10011350m.g, Thhalv10007356m.g, Thhalv10014368m.g, Thhalv10001825m.g, Thhalv10010169m.g, Thhalv10026834m.g, Thhalv10003072m.g, Thhalv10011138m.g, Thhalv10019917m.g, Thhalv10017901m.g, Thhalv10000696m.g, Thhalv10023899m.g,
Thhalv10014778m.g, Thhalv10014784m.g, Thhalv10018478m.g, Thhalv10027323m.g, Thhalv10012053m.g, Thhalv10000377m.g, Thhalv10017194m.g, Thhalv10017725m.g, Thhalv10026059m.g, Thhalv10029473m.g, Thhalv10021039m.g, Thhalv10019931m.g, Thhalv10000728m.g, Thhalv10011651m.g, Thhalv10012229m.g, Thhalv10019780m.g, Thhalv10008304m.g, Thhalv10019419m.g, Thhalv10020198m.g, Thhalv10028570m.g, Thhalv10027398m.g, Thhalv10024323m.g, Thhalv10021481m.g, Thhalv10027211m.g, Thhalv10027753m.g,
Thhalv10013357m.g, Thhalv10005307m.g, Thhalv10020687m.g, Thhalv10011564m.g, Thhalv10005330m.g, Thhalv10015085m.g, Thhalv10028042m.g, Thhalv10023629m.g, Thhalv10025468m.g, Thhalv10006906m.g, Thhalv10006422m.g, Thhalv10002332m.g, Thhalv10005979m.g, Thhalv10009025m.g, Thhalv10012651m.g, Thhalv10000258m.g, Thhalv10009924m.g, Thhalv10026651m.g, Thhalv10006213m.g, Thhalv10017442m.g, Thhalv10013620m.g, Thhalv10021788m.g, Thhalv10029518m.g, Thhalv10001108m.g, Thhalv10010580m.g,
Thhalv10026686m.g, Thhalv10002792m.g, Thhalv10022817m.g, Thhalv10018075m.g, Thhalv10012400m.g, Thhalv10011711m.g, Thhalv10028964m.g, Thhalv10012245m.g, Thhalv10005026m.g, Thhalv10007943m.g, Thhalv10000123m.g, Thhalv10020736m.g, Thhalv10013751m.g, Thhalv10003034m.g, Thhalv10016383m.g, Thhalv10000361m.g, Thhalv10005693m.g, Thhalv10024336m.g, Thhalv10021852m.g, Thhalv10001822m.g, Thhalv10009785m.g, Thhalv10016472m.g, Thhalv10013809m.g, Thhalv10024713m.g, Thhalv10029111m.g,
Thhalv10011028m.g, Thhalv10007427m.g, Thhalv10020428m.g, Thhalv10006473m.g, Thhalv10014439m.g, Thhalv10000078m.g, Thhalv10025679m.g, Thhalv10021274m.g, Thhalv10015904m.g, Thhalv10004987m.g, Thhalv10011364m.g, Thhalv10002193m.g, Thhalv10007795m.g, Thhalv10025774m.g, Thhalv10025479m.g, Thhalv10013664m.g, Thhalv10001435m.g, Thhalv10026440m.g, Thhalv10018064m.g, Thhalv10001457m.g, Thhalv10002203m.g, Thhalv10016782m.g, Thhalv10017523m.g, Thhalv10010075m.g, Thhalv10004958m.g,
Thhalv10007409m.g, Thhalv10001792m.g, Thhalv10026158m.g, Thhalv10007451m.g, Thhalv10009988m.g, Thhalv10005252m.g, Thhalv10027406m.g, Thhalv10016094m.g, Thhalv10026257m.g, Thhalv10015762m.g, Thhalv10002293m.g, Thhalv10002902m.g, Thhalv10028219m.g, Thhalv10007648m.g, Thhalv10029356m.g, Thhalv10009992m.g, Thhalv10001598m.g, Thhalv10025954m.g, Thhalv10019809m.g, Thhalv10027339m.g, Thhalv10019268m.g, Thhalv10018649m.g, Thhalv10011267m.g, Thhalv10026192m.g, Thhalv10024174m.g,
Thhalv10026952m.g, Thhalv10013904m.g, Thhalv10005368m.g, Thhalv10016239m.g, Thhalv10008144m.g, Thhalv10024229m.g, Thhalv10012338m.g, Thhalv10009411m.g, Thhalv10022717m.g, Thhalv10009296m.g, Thhalv10017206m.g, Thhalv10005832m.g, Thhalv10027315m.g, Thhalv10029232m.g, Thhalv10027076m.g, Thhalv10028601m.g, Thhalv10004981m.g, Thhalv10010952m.g, Thhalv10024252m.g, Thhalv10010397m.g, Thhalv10000283m.g, Thhalv10009440m.g, Thhalv10012507m.g, Thhalv10019566m.g, Thhalv10024325m.g,
Thhalv10019703m.g, Thhalv10029059m.g, Thhalv10005293m.g, Thhalv10003487m.g, Thhalv10003065m.g, Thhalv10018456m.g, Thhalv10022421m.g, Thhalv10000578m.g, Thhalv10026991m.g, Thhalv10001790m.g, Thhalv10028061m.g, Thhalv10002095m.g, Thhalv10005014m.g, Thhalv10027568m.g, Thhalv10027096m.g, Thhalv10009711m.g, Thhalv10029326m.g, Thhalv10024051m.g, Thhalv10006479m.g, Thhalv10005582m.g, Thhalv10009246m.g, Thhalv10027905m.g, Thhalv10015608m.g, Thhalv10004835m.g, Thhalv10028904m.g,
Thhalv10016160m.g, Thhalv10013576m.g, Thhalv10020787m.g, Thhalv10003391m.g, Thhalv10006480m.g, Thhalv10007287m.g, Thhalv10025200m.g, Thhalv10021479m.g, Thhalv10029396m.g, Thhalv10007996m.g, Thhalv10014988m.g, Thhalv10023907m.g, Thhalv10016181m.g, Thhalv10017370m.g, Thhalv10009580m.g, Thhalv10013482m.g, Thhalv10000430m.g, Thhalv10002233m.g, Thhalv10017726m.g, Thhalv10022476m.g, Thhalv10029282m.g, Thhalv10007955m.g, Thhalv10026660m.g, Thhalv10028553m.g, Thhalv10027239m.g,
Thhalv10013162m.g, Thhalv10022127m.g, Thhalv10008721m.g, Thhalv10005289m.g, Thhalv10006862m.g, Thhalv10014899m.g, Thhalv10015515m.g, Thhalv10018034m.g, Thhalv10015497m.g, Thhalv10002008m.g, Thhalv10020240m.g, Thhalv10010492m.g, Thhalv10029275m.g, Thhalv10002275m.g, Thhalv10012428m.g, Thhalv10006315m.g, Thhalv10026407m.g, Thhalv10014839m.g, Thhalv10003900m.g, Thhalv10007949m.g, Thhalv10001110m.g, Thhalv10019994m.g, Thhalv10006702m.g, Thhalv10002972m.g, Thhalv10019233m.g,
Thhalv10008201m.g, Thhalv10015722m.g, Thhalv10000074m.g, Thhalv10022354m.g, Thhalv10020286m.g, Thhalv10029064m.g, Thhalv10023654m.g, Thhalv10000440m.g, Thhalv10011966m.g, Thhalv10006082m.g, Thhalv10002491m.g, Thhalv10019272m.g, Thhalv10000678m.g, Thhalv10016481m.g, Thhalv10010060m.g, Thhalv10027267m.g, Thhalv10001895m.g, Thhalv10004758m.g, Thhalv10023055m.g, Thhalv10006778m.g, Thhalv10004927m.g, Thhalv10008997m.g, Thhalv10009456m.g, Thhalv10019782m.g, Thhalv10025677m.g,
Thhalv10027092m.g, Thhalv10012358m.g, Thhalv10000086m.g, Thhalv10021970m.g, Thhalv10005108m.g, Thhalv10016065m.g, Thhalv10019628m.g, Thhalv10005569m.g, Thhalv10018325m.g, Thhalv10027247m.g, Thhalv10018093m.g, Thhalv10011975m.g, Thhalv10012922m.g, Thhalv10000146m.g, Thhalv10013684m.g, Thhalv10002674m.g, Thhalv10027829m.g, Thhalv10000558m.g, Thhalv10022812m.g, Thhalv10020726m.g, Thhalv10007651m.g, Thhalv10000075m.g, Thhalv10017883m.g, Thhalv10010573m.g, Thhalv10025146m.g,
Thhalv10027818m.g, Thhalv10009701m.g, Thhalv10015290m.g, Thhalv10025712m.g, Thhalv10014005m.g, Thhalv10024122m.g, Thhalv10019468m.g, Thhalv10008074m.g, Thhalv10008838m.g, Thhalv10000330m.g, Thhalv10004591m.g, Thhalv10023299m.g, Thhalv10024481m.g, Thhalv10000374m.g, Thhalv10002053m.g, Thhalv10022428m.g, Thhalv10023949m.g, Thhalv10003309m.g, Thhalv10025090m.g, Thhalv10010760m.g, Thhalv10029515m.g, Thhalv10026577m.g, Thhalv10014201m.g, Thhalv10006636m.g, Thhalv10023726m.g,
Thhalv10024715m.g, Thhalv10026728m.g, Thhalv10017144m.g, Thhalv10025580m.g, Thhalv10025060m.g, Thhalv10024803m.g, Thhalv10023819m.g, Thhalv10005348m.g, Thhalv10026072m.g, Thhalv10003366m.g, Thhalv10014118m.g, Thhalv10001847m.g, Thhalv10023349m.g, Thhalv10006087m.g, Thhalv10019627m.g, Thhalv10026858m.g, Thhalv10012237m.g, Thhalv10015376m.g, Thhalv10018033m.g, Thhalv10000176m.g, Thhalv10000139m.g, Thhalv10021953m.g, Thhalv10000186m.g, Thhalv10015103m.g, Thhalv10021377m.g,
Thhalv10005694m.g, Thhalv10016020m.g, Thhalv10014433m.g, Thhalv10027488m.g, Thhalv10015792m.g, Thhalv10020379m.g, Thhalv10015698m.g, Thhalv10005235m.g, Thhalv10028014m.g, Thhalv10020429m.g, Thhalv10029286m.g, Thhalv10003357m.g, Thhalv10007899m.g, Thhalv10023942m.g, Thhalv10000844m.g, Thhalv10021610m.g, Thhalv10018850m.g, Thhalv10012849m.g, Thhalv10010713m.g, Thhalv10020134m.g, Thhalv10015443m.g, Thhalv10004426m.g, Thhalv10019351m.g, Thhalv10016819m.g, Thhalv10020287m.g,
Thhalv10022661m.g, Thhalv10021050m.g, Thhalv10024763m.g, Thhalv10008546m.g, Thhalv10018839m.g, Thhalv10008530m.g, Thhalv10010326m.g, Thhalv10002236m.g, Thhalv10014990m.g, Thhalv10005801m.g, Thhalv10022396m.g, Thhalv10012165m.g, Thhalv10007530m.g, Thhalv10016112m.g, Thhalv10011996m.g, Thhalv10017249m.g, Thhalv10023139m.g, Thhalv10017429m.g, Thhalv10018192m.g, Thhalv10012472m.g, Thhalv10022083m.g, Thhalv10006107m.g, Thhalv10022181m.g, Thhalv10000680m.g, Thhalv10012033m.g,
Thhalv10005279m.g, Thhalv10008356m.g, Thhalv10002887m.g, Thhalv10001530m.g, Thhalv10025871m.g, Thhalv10006472m.g, Thhalv10014318m.g, Thhalv10010675m.g, Thhalv10021125m.g, Thhalv10025254m.g, Thhalv10009769m.g, Thhalv10012140m.g, Thhalv10011307m.g, Thhalv10011063m.g, Thhalv10015413m.g, Thhalv10029223m.g, Thhalv10003449m.g, Thhalv10019322m.g, Thhalv10009403m.g

Regulon: Thhalv10027543m.g targets
